Organism: Francisella uliginis. Proteins placed by automatic annotation (unreviewed entries).

Sub-pathway: L-serine from 3-phospho-D-glycerate
Step 1 of 3: phosphoglycerate dehydrogenase (EC 1.1.1.95); 2-oxoglutarate reductase (EC 1.1.1.399). Genes: F7310_03615 (A0A1L4BRM2)
  (2R)-3-phosphoglycerate + NAD(+) = 3-phosphooxypyruvate + NADH + H(+) [RHEA:12641]
  (R)-2-hydroxyglutarate + NAD(+) = 2-oxoglutarate + NADH + H(+) [RHEA:49612]
Step 2 of 3: phosphoserine transaminase (EC 2.6.1.52). Genes: serC (F7310_05805, A0A1L4BSS4)
  O-phospho-L-serine + 2-oxoglutarate = 3-phosphooxypyruvate + L-glutamate [RHEA:14329]
  4-(phosphooxy)-L-threonine + 2-oxoglutarate = (R)-3-hydroxy-2-oxo-4-phosphooxybutanoate + L-glutamate [RHEA:16573]

Pathway: L-serine biosynthesis (amino-acid biosynthesis) in Francisella uliginis.
